Organism: Fischerella muscicola CCMEE 5323. Proteins placed by automatic annotation (unreviewed entries).

Member: aconitate hydratase (EC 4.2.1.3); 2-methylisocitrate dehydratase (EC 4.2.1.99). Genes: acnB (CEN44_05445, A0A2N6K701)
  citrate = D-threo-isocitrate [RHEA:10336]
  (2S,3R)-3-hydroxybutane-1,2,3-tricarboxylate = 2-methyl-cis-aconitate + H2O [RHEA:17941]

Pathway: propanoate degradation (organic acid metabolism) in Fischerella muscicola CCMEE 5323.
